Pathway: Glycolysis / Gluconeogenesis - Corynebacterium crudilactis
KEGG pathway ccjz00010
Organism: Corynebacterium crudilactis (Prokaryotes > Bacteria > Actinomycetota > Corynebacterium)
Derived from the reference map by orthology, which does not show that the pathway is active here.
Class: Metabolism > Carbohydrate metabolism

Glycolysis (Embden-Meyerhof pathway), glucose => pyruvate (module M00001, complete in this genome):
1) alpha-D-Glucose => alpha-D-Glucose 6-phosphate. ATP + alpha-D-Glucose <=> ADP + alpha-D-Glucose 6-phosphate (R01786, EC 2.7.1.2). Catalysed by glucokinase: ccrud_11940, ccrud_09580. Alternatively: Polyphosphate + alpha-D-Glucose <=> Polyphosphate + alpha-D-Glucose 6-phosphate (R02189, EC 2.7.1.63). Catalysed by polyphosphate glucokinase: ccrud_08225.
2) alpha-D-Glucose 6-phosphate <=> D-Fructose 6-phosphate (R13199, EC 5.3.1.9). Catalysed by glucose-6-phosphate isomerase: ccrud_04200.
3) D-Fructose 6-phosphate => D-Fructose 1,6-bisphosphate. ATP + D-Fructose 6-phosphate <=> ADP + D-Fructose 1,6-bisphosphate (R00756, EC 2.7.1.11). Catalysed by ATP-dependent phosphofructokinase / diphosphate-dependent phosphofructokinase: ccrud_06010.
4) D-Fructose 1,6-bisphosphate <=> Glycerone phosphate + D-Glyceraldehyde 3-phosphate (R01068, EC 4.1.2.13). Catalysed by fructose-bisphosphate aldolase, class II: ccrud_12490.
5) Glycerone phosphate <=> D-Glyceraldehyde 3-phosphate. D-Glyceraldehyde 3-phosphate <=> Glycerone phosphate (R01015, EC 5.3.1.1). Catalysed by triosephosphate isomerase (TIM): ccrud_07660.
6) D-Glyceraldehyde 3-phosphate <=> 3-Phospho-D-glyceroyl phosphate. D-Glyceraldehyde 3-phosphate + Orthophosphate + NAD+ <=> 3-Phospho-D-glyceroyl phosphate + NADH + H+ (R01061, EC 1.2.1.12). Catalysed by glyceraldehyde 3-phosphate dehydrogenase (phosphorylating): ccrud_04635, ccrud_07670.
7) 3-Phospho-D-glyceroyl phosphate <=> 3-Phospho-D-glycerate. ATP + 3-Phospho-D-glycerate <=> ADP + 3-Phospho-D-glyceroyl phosphate (R01512, EC 2.7.2.3). Catalysed by phosphoglycerate kinase: pgk (ccrud_07665).
8) 3-Phospho-D-glycerate <=> 2-Phospho-D-glycerate. 2-Phospho-D-glycerate <=> 3-Phospho-D-glycerate (R01518, EC 5.4.2.11). Catalysed by 2,3-bisphosphoglycerate-dependent phosphoglycerate mutase: ccrud_02115.
9) 2-Phospho-D-glycerate <=> Phosphoenolpyruvate. 2-Phospho-D-glycerate <=> Phosphoenolpyruvate + H2O (R00658, EC 4.2.1.11). Catalysed by enolase 1/2/3: ccrud_04810.
10) Phosphoenolpyruvate => Pyruvate. ATP + Pyruvate <=> ADP + Phosphoenolpyruvate (R00200, EC 2.7.1.40). Catalysed by pyruvate kinase: ccrud_13260, ccrud_09130.

Gluconeogenesis, oxaloacetate => fructose-6P (module M00003, complete in this genome):
1) Oxaloacetate => Phosphoenolpyruvate. GTP + Oxaloacetate <=> GDP + Phosphoenolpyruvate + CO2 (R00431, EC 4.1.1.32). Catalysed by phosphoenolpyruvate carboxykinase (GTP): ccrud_13020. Alternatively: ITP + Oxaloacetate <=> IDP + Phosphoenolpyruvate + CO2 (R00726, EC 4.1.1.32). Catalysed by phosphoenolpyruvate carboxykinase (GTP): ccrud_13020.
2) Phosphoenolpyruvate <=> 2-Phospho-D-glycerate. Reaction R00658 (ccrud_04810), as in step 9 of module M00001.
3) 2-Phospho-D-glycerate <=> 3-Phospho-D-glycerate. Reaction R01518 (ccrud_02115), as in step 8 of module M00001.
4) 3-Phospho-D-glycerate <=> 3-Phospho-D-glyceroyl phosphate. Reaction R01512 (pgk), as in step 7 of module M00001.
5) 3-Phospho-D-glyceroyl phosphate <=> D-Glyceraldehyde 3-phosphate. Reaction R01061 (ccrud_04635, ccrud_07670), as in step 6 of module M00001.
6) D-Glyceraldehyde 3-phosphate <=> Glycerone phosphate. Reaction R01015 (ccrud_07660), as in step 5 of module M00001.
7) Glycerone phosphate + D-Glyceraldehyde 3-phosphate <=> D-Fructose 1,6-bisphosphate. Reaction R01068 (ccrud_12490), as in step 4 of module M00001.
8) D-Fructose 1,6-bisphosphate => D-Fructose 6-phosphate. D-Fructose 1,6-bisphosphate + H2O <=> D-Fructose 6-phosphate + Orthophosphate (R00762, EC 3.1.3.11). Catalysed by fructose-1,6-bisphosphatase II: ccrud_04985.

Pyruvate oxidation, pyruvate => acetyl-CoA (module M00307, complete in this genome):
1) Pyruvate + Thiamin diphosphate => 2-(alpha-Hydroxyethyl)thiamine diphosphate. Pyruvate + Thiamin diphosphate <=> 2-(alpha-Hydroxyethyl)thiamine diphosphate + CO2 (R00014, EC 1.2.4.1). Catalysed by pyruvate dehydrogenase E1 component: ccrud_09895.
2) 2-(alpha-Hydroxyethyl)thiamine diphosphate + Enzyme N6-(lipoyl)lysine <=> [Dihydrolipoyllysine-residue acetyltransferase] S-acetyldihydrolipoyllysine + Thiamin diphosphate (R03270, EC 1.2.4.1). Catalysed by pyruvate dehydrogenase E1 component: ccrud_09895.
3) [Dihydrolipoyllysine-residue acetyltransferase] S-acetyldihydrolipoyllysine <=> Acetyl-CoA + Enzyme N6-(dihydrolipoyl)lysine. Acetyl-CoA + Enzyme N6-(dihydrolipoyl)lysine <=> CoA + [Dihydrolipoyllysine-residue acetyltransferase] S-acetyldihydrolipoyllysine (R02569, EC 2.3.1.12). Catalysed by pyruvate dehydrogenase E2 component (dihydrolipoyllysine-residue acetyltransferase): ccrud_09715.
- Alternative to steps 1-3: Pyruvate => Acetyl-CoA. Pyruvate + CoA + NAD+ <=> Acetyl-CoA + CO2 + NADH + H+ (R00209, EC 1.2.1.104). Catalysed by pyruvate dehydrogenase E1 component: ccrud_09895; dihydrolipoyl dehydrogenase: ccrud_01945; pyruvate dehydrogenase E2 component (dihydrolipoyllysine-residue acetyltransferase): ccrud_09715.
4) Enzyme N6-(dihydrolipoyl)lysine <=> Enzyme N6-(lipoyl)lysine. Enzyme N6-(dihydrolipoyl)lysine + NAD+ <=> Enzyme N6-(lipoyl)lysine + NADH + H+ (R07618, EC 1.8.1.4). Catalysed by dihydrolipoyl dehydrogenase: ccrud_01945.

Further reactions:
- beta-D-Glucose => beta-D-Glucose 6-phosphate. ATP + beta-D-Glucose <=> ADP + beta-D-Glucose 6-phosphate (R01600, EC 2.7.1.2). Catalysed by glucokinase: ccrud_11940, ccrud_09580.
- beta-D-Glucose => beta-D-Glucose 6-phosphate. Polyphosphate + beta-D-Glucose <=> Polyphosphate + beta-D-Glucose 6-phosphate (R02187, EC 2.7.1.63). Catalysed by polyphosphate glucokinase: ccrud_08225.
- alpha-D-Glucose 6-phosphate <=> beta-D-Glucose 6-phosphate (R02739, EC 5.1.3.15, 5.3.1.9). Catalysed by glucose-6-phosphate 1-epimerase: ccrud_10330; glucose-6-phosphate isomerase: ccrud_04200.
- alpha-D-Glucose 6-phosphate <=> beta-D-Fructose 6-phosphate (R02740, EC 5.3.1.9). Catalysed by glucose-6-phosphate isomerase: ccrud_04200.
- D-Fructose 6-phosphate <=> D-Fructose 1,6-bisphosphate. Diphosphate + D-Fructose 6-phosphate <=> Orthophosphate + D-Fructose 1,6-bisphosphate (R00764, EC 2.7.1.90). Catalysed by ATP-dependent phosphofructokinase / diphosphate-dependent phosphofructokinase: ccrud_06010.
- Pyruvate <=> Phosphoenolpyruvate. ATP + Pyruvate + H2O <=> AMP + Phosphoenolpyruvate + Orthophosphate (R00199, EC 2.7.9.2). Catalysed by pyruvate, water dikinase: ccrud_02815, ccrud_02810.
- Acetaldehyde <=> Acetate. Acetaldehyde + NAD+ + H2O <=> Acetate + NADH + H+ (R00710, EC 1.2.1.3). Catalysed by aldehyde dehydrogenase (NAD+): ccrud_02785, ccrud_11055.
- Acetaldehyde <=> Acetate. Acetaldehyde + NADP+ + H2O <=> Acetate + NADPH + H+ (R00711, EC 1.2.1.-). Catalysed by aldehyde dehydrogenase: ccrud_12585.
- (S)-Lactate <=> Pyruvate. (S)-Lactate + NAD+ <=> Pyruvate + NADH + H+ (R00703, EC 1.1.1.27). Catalysed by L-lactate dehydrogenase: ccrud_13265.
- Ethanol <=> Acetaldehyde. Ethanol + NADP+ <=> Acetaldehyde + NADPH + H+ (R00746, EC 1.1.1.2). Catalysed by alcohol dehydrogenase (NADP+): ccrud_01705.
- Ethanol <=> Acetaldehyde. Ethanol + NAD+ <=> Acetaldehyde + NADH + H+ (R00754, EC 1.1.1.1). Catalysed by alcohol dehydrogenase, propanol-preferring: ccrud_12620.
- D-Glucose 1-phosphate <=> alpha-D-Glucose 6-phosphate (R00959, EC 5.4.2.2). Catalysed by phosphoglucomutase: ccrud_11405.
- Salicin 6-phosphate => beta-D-Glucose 6-phosphate. Salicin 6-phosphate + H2O <=> Salicyl alcohol + beta-D-Glucose 6-phosphate (R05134, EC 3.2.1.86). Catalysed by 6-phospho-beta-glucosidase: ccrud_12200, ccrud_12820.
- Arbutin 6-phosphate => beta-D-Glucose 6-phosphate. Arbutin 6-phosphate + H2O <=> Hydroquinone + beta-D-Glucose 6-phosphate (R05133, EC 3.2.1.86). Catalysed by 6-phospho-beta-glucosidase: ccrud_12200, ccrud_12820.

Modules complete in this genome:
- Glycolysis, core module involving three-carbon compounds (M00002)
- Gluconeogenesis, oxaloacetate => fructose-6P (M00003)
- Glycolysis (Embden-Meyerhof pathway), glucose => pyruvate (M00001)
- Pyruvate oxidation, pyruvate => acetyl-CoA (M00307)
